L-cysteine biosynthesis in Virgibacillus pantothenticus

Class: Amino-acid biosynthesis. Proteins placed by automatic annotation (unreviewed entries).

Sub-pathway: L-cysteine from L-serine
Step 1 of 2: serine O-acetyltransferase (EC 2.3.1.30). Genes: AFK71_00695 (A0A0L0QVY1)
  L-serine + acetyl-CoA = O-acetyl-L-serine + CoA [RHEA:24560]
Step 2 of 2: cysteine synthase (EC 2.5.1.47). Genes: AFK71_18120 (A0A0L0QP27), AFK71_04995 (A0A0L0QR41)
  O-acetyl-L-serine + hydrogen sulfide = L-cysteine + acetate [RHEA:14829]
